Organism: Weissella viridescens. Proteins placed by automatic annotation (unreviewed entries).

Sub-pathway: phosphatidylglycerol from CDP-diacylglycerol
Step 1 of 2: CDP-diacylglycerol--glycerol-3-phosphate 1-phosphatidyltransferase (EC 2.7.8.5). Genes: IV50_GL000393 (A0A0R2H2G5)
  a CDP-1,2-diacyl-sn-glycerol + sn-glycerol 3-phosphate = a 1,2-diacyl-sn-glycero-3-phospho-(1'-sn-glycero-3'-phosphate) + CMP + H(+) [RHEA:12593]

Pathway: phosphatidylglycerol biosynthesis (phospholipid metabolism) in Weissella viridescens.
